Regulon: Pavir.5KG742600 targets (part 1 of 2)
Species: Panicum virgatum
Database: PlantRegMap

Genes with the motif in their promoter (2731):
Pavir.6KG320700, Pavir.2NG111200, Pavir.J355400, Pavir.5KG210900, Pavir.5NG576000, Pavir.2NG419600, Pavir.7KG169100, Pavir.6KG212700, Pavir.9NG694100, Pavir.5KG413700, Pavir.4KG168300, Pavir.2NG384700, Pavir.4KG107600, Pavir.2NG488600, Pavir.2NG580700, Pavir.9KG169400, Pavir.1KG407300, Pavir.3NG244500, Pavir.7KG333900, Pavir.9NG265400, Pavir.8KG298600, Pavir.2KG347700, Pavir.8NG326200, Pavir.3KG265800, Pavir.6KG062800,
Pavir.1KG309200, Pavir.9KG525600, Pavir.3KG166200, Pavir.9NG458100, Pavir.5KG063800, Pavir.8NG218800, Pavir.3NG320900, Pavir.2NG570700, Pavir.3KG517200, Pavir.6KG063600, Pavir.2KG001400, Pavir.1NG259300, Pavir.3KG013900, Pavir.2NG566400, Pavir.4NG264800, Pavir.9KG148300, Pavir.J615000, Pavir.1NG238800, Pavir.9KG027300, Pavir.6NG144800, Pavir.1KG416500, Pavir.2NG538900, Pavir.3KG107000, Pavir.J146300, Pavir.J616000,
Pavir.6NG025600, Pavir.J119400, Pavir.2NG464400, Pavir.8NG182200, Pavir.2NG188900, Pavir.1KG211500, Pavir.9KG429300, Pavir.9NG134300, Pavir.9NG567000, Pavir.7KG059000, Pavir.8KG081400, Pavir.7NG224600, Pavir.1NG325700, Pavir.1KG061500, Pavir.2KG364400, Pavir.8NG128400, Pavir.1NG437300, Pavir.4KG350100, Pavir.7KG260100, Pavir.1NG365400, Pavir.2NG612300, Pavir.2NG213300, Pavir.5NG200800, Pavir.7NG242200, Pavir.7KG195600,
Pavir.6KG384200, Pavir.8NG082600, Pavir.5KG586000, Pavir.9NG695700, Pavir.2NG004300, Pavir.9NG047600, Pavir.8KG192300, Pavir.4KG021100, Pavir.8NG315100, Pavir.2NG405900, Pavir.5NG219000, Pavir.5NG601500, Pavir.J366200, Pavir.5KG767100, Pavir.9NG020800, Pavir.3KG151300, Pavir.3KG175000, Pavir.4NG268500, Pavir.5NG178000, Pavir.3KG078900, Pavir.6KG039000, Pavir.8KG133600, Pavir.7NG261300, Pavir.1KG218600, Pavir.4KG061800,
Pavir.8NG239800, Pavir.6NG084800, Pavir.4KG403600, Pavir.7KG181900, Pavir.1KG502500, Pavir.J672000, Pavir.5NG057600, Pavir.5KG312700, Pavir.1NG053900, Pavir.3KG391700, Pavir.9NG278600, Pavir.9NG769000, Pavir.5NG044900, Pavir.2NG520500, Pavir.3KG319100, Pavir.1KG220200, Pavir.8KG156100, Pavir.7KG216500, Pavir.9KG639800, Pavir.2KG111500, Pavir.1NG472300, Pavir.2KG351100, Pavir.5KG131300, Pavir.1NG035400, Pavir.2KG499100,
Pavir.2NG439600, Pavir.4KG237000, Pavir.5KG592100, Pavir.6NG341300, Pavir.J592400, Pavir.5KG625800, Pavir.6NG211500, Pavir.4KG028400, Pavir.6NG001200, Pavir.2NG536400, Pavir.7KG196200, Pavir.9KG123900, Pavir.8KG161600, Pavir.5KG708400, Pavir.9KG506600, Pavir.5KG321800, Pavir.7NG425900, Pavir.4NG035600, Pavir.3NG155100, Pavir.2NG406200, Pavir.6NG086000, Pavir.2NG643900, Pavir.8NG310800, Pavir.3NG125600, Pavir.9NG542400,
Pavir.5KG125500, Pavir.1NG383900, Pavir.4KG158500, Pavir.1KG345200, Pavir.J593900, Pavir.7NG350200, Pavir.J052900, Pavir.5NG405400, Pavir.2KG247900, Pavir.8KG285600, Pavir.1NG327500, Pavir.9KG390300, Pavir.4NG214100, Pavir.5NG406700, Pavir.2NG094400, Pavir.J432600, Pavir.J639500, Pavir.7NG407200, Pavir.9KG487600, Pavir.9KG517400, Pavir.2NG111300, Pavir.9NG137100, Pavir.7KG253700, Pavir.3NG022600, Pavir.J509800,
Pavir.9NG293800, Pavir.8KG116900, Pavir.7KG237300, Pavir.5KG266700, Pavir.8NG245700, Pavir.3NG228700, Pavir.2NG344000, Pavir.9KG312800, Pavir.9NG086500, Pavir.3KG152200, Pavir.8KG280400, Pavir.8KG028500, Pavir.2KG248900, Pavir.5KG199900, Pavir.1KG232600, Pavir.5NG007700, Pavir.8KG077500, Pavir.7KG147500, Pavir.7KG318000, Pavir.2NG375900, Pavir.3KG259500, Pavir.4KG160900, Pavir.J576900, Pavir.9NG400900, Pavir.8NG020400,
Pavir.9KG559300, Pavir.1KG026200, Pavir.1KG266500, Pavir.5KG139200, Pavir.6KG246200, Pavir.7NG344800, Pavir.3KG277100, Pavir.3NG043100, Pavir.2KG475300, Pavir.7NG127300, Pavir.9KG551200, Pavir.5KG699000, Pavir.5KG347700, Pavir.2KG477000, Pavir.3KG558700, Pavir.8KG270600, Pavir.3KG081100, Pavir.9KG494900, Pavir.9NG436900, Pavir.3KG334500, Pavir.2NG359100, Pavir.8NG249000, Pavir.9NG277200, Pavir.3NG060400, Pavir.9NG130200,
Pavir.5NG514900, Pavir.J063700, Pavir.3KG142400, Pavir.2NG167000, Pavir.7KG358600, Pavir.6NG162000, Pavir.9NG837500, Pavir.9KG518300, Pavir.4NG289600, Pavir.3KG459500, Pavir.5NG513400, Pavir.5KG274000, Pavir.5KG664800, Pavir.3KG040400, Pavir.7KG157100, Pavir.8KG071000, Pavir.4NG290000, Pavir.3KG097900, Pavir.5NG408600, Pavir.4KG133400, Pavir.8NG138300, Pavir.3KG321700, Pavir.2KG161600, Pavir.1NG302400, Pavir.2NG612500,
Pavir.1KG558100, Pavir.2KG299200, Pavir.9KG624100, Pavir.1NG302200, Pavir.2NG183200, Pavir.2NG613400, Pavir.9NG777700, Pavir.J412900, Pavir.5KG313400, Pavir.1NG462200, Pavir.J200800, Pavir.2KG437600, Pavir.9NG023600, Pavir.9NG804600, Pavir.4KG392900, Pavir.6KG206000, Pavir.9NG742700, Pavir.2NG489000, Pavir.2KG570700, Pavir.4NG252200, Pavir.J553300, Pavir.1KG532600, Pavir.9NG853400, Pavir.4KG020600, Pavir.4KG040700,
Pavir.9KG512800, Pavir.4KG286700, Pavir.9KG418800, Pavir.9NG047000, Pavir.8KG379700, Pavir.1KG338200, Pavir.6KG101300, Pavir.9KG108500, Pavir.3KG098800, Pavir.1KG148900, Pavir.3NG290100, Pavir.1KG408600, Pavir.9NG644200, Pavir.9NG341000, Pavir.5KG347100, Pavir.6KG304100, Pavir.J072300, Pavir.6NG226600, Pavir.5NG441800, Pavir.1NG067400, Pavir.6NG016900, Pavir.2KG553600, Pavir.9KG345500, Pavir.1KG135500, Pavir.3KG148700,
Pavir.6NG307500, Pavir.J024900, Pavir.J218500, Pavir.5KG354900, Pavir.7NG250500, Pavir.2KG477900, Pavir.9KG578900, Pavir.J503500, Pavir.9NG525400, Pavir.2NG593600, Pavir.9NG816800, Pavir.7NG434300, Pavir.2NG183100, Pavir.2KG556000, Pavir.2KG439200, Pavir.6KG236100, Pavir.1KG301000, Pavir.3KG186500, Pavir.5NG301500, Pavir.2NG100300, Pavir.3KG527500, Pavir.6NG029600, Pavir.3NG064400, Pavir.9NG042300, Pavir.4KG346100,
Pavir.J625700, Pavir.3KG490300, Pavir.8KG110900, Pavir.5NG194900, Pavir.5NG389600, Pavir.6KG268000, Pavir.2NG022000, Pavir.5NG170900, Pavir.9KG518100, Pavir.3NG004200, Pavir.5NG341800, Pavir.J251000, Pavir.2KG067400, Pavir.3NG115400, Pavir.9NG423000, Pavir.7NG110700, Pavir.8NG186500, Pavir.9NG312100, Pavir.8KG197900, Pavir.6NG235000, Pavir.5NG066000, Pavir.1KG228400, Pavir.5NG050100, Pavir.9NG695800, Pavir.9NG807300,
Pavir.9NG518500, Pavir.8KG071800, Pavir.2NG027500, Pavir.4NG038100, Pavir.5KG285600, Pavir.2KG162600, Pavir.2NG129300, Pavir.9NG100700, Pavir.1NG037000, Pavir.6NG052000, Pavir.9NG487000, Pavir.6KG311000, Pavir.9NG358900, Pavir.2KG399600, Pavir.8NG277200, Pavir.2KG489900, Pavir.8KG257700, Pavir.1KG343800, Pavir.9NG606100, Pavir.2KG521800, Pavir.J423000, Pavir.9KG583400, Pavir.1NG145900, Pavir.J738400, Pavir.5KG390500,
Pavir.2NG287400, Pavir.5NG067500, Pavir.3KG415900, Pavir.5NG051800, Pavir.J645300, Pavir.1NG038300, Pavir.4KG310600, Pavir.1KG367700, Pavir.5KG394600, Pavir.7KG138400, Pavir.9KG235300, Pavir.8NG042900, Pavir.5KG136900, Pavir.4KG231800, Pavir.7KG137600, Pavir.5KG263300, Pavir.5KG684900, Pavir.1KG006700, Pavir.3KG436700, Pavir.9KG469500, Pavir.6KG056900, Pavir.2KG376400, Pavir.7KG139700, Pavir.4KG169700, Pavir.2KG147400,
Pavir.5KG255300, Pavir.2NG293900, Pavir.8KG194000, Pavir.5NG105600, Pavir.1NG164100, Pavir.5KG763200, Pavir.4KG056300, Pavir.3NG307800, Pavir.9NG248500, Pavir.3KG190300, Pavir.2NG176000, Pavir.8NG130300, Pavir.9NG327000, Pavir.9NG690300, Pavir.2NG500300, Pavir.1KG487100, Pavir.J385200, Pavir.8KG050000, Pavir.7KG004400, Pavir.1KG480900, Pavir.3KG294100, Pavir.3NG259300, Pavir.3KG356100, Pavir.3KG049800, Pavir.9KG624200,
Pavir.1NG153300, Pavir.4KG376600, Pavir.2NG215200, Pavir.8NG202300, Pavir.6KG012400, Pavir.1KG087600, Pavir.7NG121000, Pavir.2KG401900, Pavir.2NG549100, Pavir.9KG430500, Pavir.9KG131100, Pavir.8KG210900, Pavir.7KG335900, Pavir.5KG682100, Pavir.9KG111600, Pavir.5KG369800, Pavir.5KG467600, Pavir.2KG554300, Pavir.2KG470700, Pavir.4KG190900, Pavir.2KG463700, Pavir.J288500, Pavir.4KG309700, Pavir.4NG097800, Pavir.5NG512700,
Pavir.2KG103000, Pavir.8NG032400, Pavir.9NG010400, Pavir.6NG148100, Pavir.5NG151500, Pavir.9KG477600, Pavir.5KG087700, Pavir.5NG512900, Pavir.2KG070100, Pavir.1NG178300, Pavir.2KG593500, Pavir.5KG146500, Pavir.3KG337300, Pavir.9NG455800, Pavir.9KG159900, Pavir.J581200, Pavir.J107200, Pavir.J354200, Pavir.4NG209000, Pavir.2KG275400, Pavir.4KG059000, Pavir.J780500, Pavir.7NG390200, Pavir.9KG487700, Pavir.5KG530800,
Pavir.3KG475600, Pavir.8NG253000, Pavir.J506500, Pavir.5KG290900, Pavir.5NG567800, Pavir.2KG541100, Pavir.5NG432300, Pavir.1KG549500, Pavir.6NG103200, Pavir.4KG019700, Pavir.J713200, Pavir.2NG028600, Pavir.1KG310300, Pavir.3NG047400, Pavir.8KG139300, Pavir.7NG234000, Pavir.1KG550500, Pavir.9NG822700, Pavir.J369200, Pavir.5KG536700, Pavir.8KG364800, Pavir.9NG663700, Pavir.9KG467600, Pavir.9KG509100, Pavir.9NG351500,
Pavir.2KG315200, Pavir.8KG062100, Pavir.5KG771500, Pavir.4KG396400, Pavir.3KG465300, Pavir.4KG053000, Pavir.7KG215800, Pavir.7KG322800, Pavir.4NG036300, Pavir.1NG523900, Pavir.1KG349700, Pavir.9NG103100, Pavir.8NG115200, Pavir.6KG161200, Pavir.3KG389800, Pavir.8NG309200, Pavir.2NG598500, Pavir.5NG452600, Pavir.4KG070900, Pavir.9KG377400, Pavir.1NG070900, Pavir.2NG285800, Pavir.9KG107400, Pavir.1NG496900, Pavir.4NG135400,
Pavir.6NG318800, Pavir.1NG099000, Pavir.7KG094700, Pavir.3NG292100, Pavir.5NG370100, Pavir.3KG516900, Pavir.1NG026300, Pavir.5KG465100, Pavir.3NG107100, Pavir.9NG568200, Pavir.7KG413100, Pavir.6KG060800, Pavir.1NG296100, Pavir.3KG306300, Pavir.3NG249400, Pavir.6NG319600, Pavir.5NG314500, Pavir.8KG106000, Pavir.J755700, Pavir.9KG227700, Pavir.2KG188400, Pavir.7KG136300, Pavir.6NG033500, Pavir.3KG464000, Pavir.5NG047300,
Pavir.2KG404600, Pavir.4KG195500, Pavir.4KG328400, Pavir.9NG813500, Pavir.1KG032700, Pavir.2KG382000, Pavir.2KG478000, Pavir.8KG164600, Pavir.7NG330400, Pavir.5KG556500, Pavir.8NG189500, Pavir.7KG369600, Pavir.9KG086100, Pavir.3KG567400, Pavir.3KG038300, Pavir.2KG081500, Pavir.7KG303900, Pavir.8KG184400, Pavir.1KG319400, Pavir.2NG055600, Pavir.5KG260300, Pavir.4KG274500, Pavir.2KG555400, Pavir.1KG482600, Pavir.5KG728900,
Pavir.5KG197100, Pavir.9KG443400, Pavir.8NG186400, Pavir.4NG097100, Pavir.1KG427900, Pavir.7KG199700, Pavir.2NG525400, Pavir.3NG262600, Pavir.4KG099200, Pavir.9KG341700, Pavir.5NG307400, Pavir.1KG339700, Pavir.1NG396100, Pavir.2NG191900, Pavir.5NG207400, Pavir.5KG302000, Pavir.1NG038700, Pavir.1NG216800, Pavir.1NG169900, Pavir.2KG055000, Pavir.4NG270400, Pavir.5NG055200, Pavir.1KG121900, Pavir.7KG383200, Pavir.1NG005700,
Pavir.9NG554400, Pavir.7KG209000, Pavir.9KG151300, Pavir.3KG275600, Pavir.8NG110000, Pavir.8NG273300, Pavir.1NG019100, Pavir.6NG347100, Pavir.6KG018600, Pavir.5NG411400, Pavir.1KG347900, Pavir.6NG148200, Pavir.1KG179400, Pavir.7KG334900, Pavir.8NG295900, Pavir.6KG184900, Pavir.4KG212700, Pavir.6NG168000, Pavir.2NG414500, Pavir.9NG423800, Pavir.9NG193400, Pavir.7KG415900, Pavir.2NG351700, Pavir.8NG193300, Pavir.3KG444800,
Pavir.7NG009100, Pavir.8KG001900, Pavir.4KG184200, Pavir.6KG036200, Pavir.4KG020800, Pavir.2KG256100, Pavir.3NG096900, Pavir.3KG329100, Pavir.3KG151500, Pavir.4KG040600, Pavir.6NG150200, Pavir.2NG512200, Pavir.9KG649700, Pavir.8KG379600, Pavir.J608400, Pavir.4KG226500, Pavir.1KG021100, Pavir.8NG228600, Pavir.7KG378500, Pavir.3KG131900, Pavir.9NG148400, Pavir.4KG105600, Pavir.9NG406100, Pavir.2KG482600, Pavir.6NG247500,
Pavir.5NG003300, Pavir.9KG489000, Pavir.4NG011400, Pavir.1KG280300, Pavir.1NG203700, Pavir.9NG442000, Pavir.1NG004800, Pavir.5KG345100, Pavir.J695400, Pavir.8NG014700, Pavir.3KG111500, Pavir.2NG123900, Pavir.1NG433300, Pavir.9NG606600, Pavir.6KG043200, Pavir.2KG575000, Pavir.8KG091500, Pavir.1KG117300, Pavir.2KG188700, Pavir.5NG557800, Pavir.6NG111300, Pavir.6NG111100, Pavir.2KG130800, Pavir.1NG556900, Pavir.1KG054000,
Pavir.1NG498400, Pavir.4KG056800, Pavir.J638400, Pavir.2NG581100, Pavir.2KG289600, Pavir.5KG021600, Pavir.1KG469700, Pavir.2NG041300, Pavir.3NG159400, Pavir.2KG482400, Pavir.3NG271600, Pavir.3NG274700, Pavir.3NG233000, Pavir.5NG048500, Pavir.5KG297700, Pavir.1NG555500, Pavir.9NG297100, Pavir.9NG771700, Pavir.9NG253200, Pavir.9NG074900, Pavir.2KG197600, Pavir.J478700, Pavir.3KG410200, Pavir.8KG362500, Pavir.9KG450800,
Pavir.5KG560300, Pavir.3NG043200, Pavir.7NG036000, Pavir.3NG105000, Pavir.7KG165200, Pavir.J648500, Pavir.7KG258100, Pavir.3KG545000, Pavir.8KG354100, Pavir.2KG518300, Pavir.5KG455900, Pavir.7KG231100, Pavir.9NG803900, Pavir.9NG182700, Pavir.6KG349600, Pavir.9KG439200, Pavir.6KG309700, Pavir.7KG269700, Pavir.8KG178000, Pavir.8KG133900, Pavir.5NG184100, Pavir.4NG295900, Pavir.2NG044000, Pavir.1KG087900, Pavir.3KG223900,
Pavir.2KG293600, Pavir.9NG222700, Pavir.9NG619800, Pavir.6KG037900, Pavir.4NG181600, Pavir.2NG466400, Pavir.4KG290100, Pavir.9NG630000, Pavir.8KG345100, Pavir.2KG067000, Pavir.8KG169400, Pavir.2KG115500, Pavir.9KG397600, Pavir.6KG250600, Pavir.1KG198400, Pavir.7KG296800, Pavir.5KG572400, Pavir.9NG790200, Pavir.3KG021500, Pavir.3KG216500, Pavir.2KG094200, Pavir.9NG408300, Pavir.1NG503800, Pavir.1NG110800, Pavir.2KG162300,
Pavir.1KG356100, Pavir.2NG030300, Pavir.2KG274000, Pavir.9NG322100, Pavir.2KG403400, Pavir.1KG120800, Pavir.5NG310200, Pavir.5KG206600, Pavir.4NG182500, Pavir.6KG031000, Pavir.2NG581900, Pavir.4KG019900, Pavir.1KG280000, Pavir.9NG033900, Pavir.1NG073400, Pavir.5NG355400, Pavir.5KG240900, Pavir.9NG795800, Pavir.3KG064300, Pavir.5NG060500, Pavir.2KG285000, Pavir.4NG069500, Pavir.9NG655000, Pavir.3KG262100, Pavir.3KG142500,
Pavir.6NG094000, Pavir.9NG642000, Pavir.5KG453000, Pavir.5KG058300, Pavir.7KG045300, Pavir.5KG048200, Pavir.6KG011800, Pavir.3KG152300, Pavir.2NG055700, Pavir.1NG128200, Pavir.2KG586900, Pavir.4NG077400, Pavir.6NG000900, Pavir.3NG076000, Pavir.2NG062900, Pavir.9NG234700, Pavir.5KG215000, Pavir.2NG505500, Pavir.1KG394000, Pavir.3KG402500, Pavir.9NG821000, Pavir.9KG380800, Pavir.4KG344200, Pavir.5KG480200, Pavir.4KG259200,
Pavir.2NG532700, Pavir.4NG217700, Pavir.9KG283600, Pavir.5NG155100, Pavir.7NG310100, Pavir.3KG371900, Pavir.J104800, Pavir.6KG332900, Pavir.J674500, Pavir.9KG119500, Pavir.J282700, Pavir.8KG126800, Pavir.3KG043600, Pavir.9NG511600, Pavir.7KG416100, Pavir.5KG567700, Pavir.4NG243100, Pavir.9NG443800, Pavir.5KG063700, Pavir.2NG369200, Pavir.2NG044900, Pavir.1KG197800, Pavir.4NG038400, Pavir.1KG220100, Pavir.8KG219700,
Pavir.9NG221300, Pavir.2KG426900, Pavir.5KG005000, Pavir.1NG163000, Pavir.3KG313900, Pavir.5NG599000, Pavir.9KG378600, Pavir.9NG771400, Pavir.3KG434600, Pavir.6NG155000, Pavir.6KG092000, Pavir.4KG143700, Pavir.3KG457900, Pavir.J541300, Pavir.3NG175100, Pavir.5NG408000, Pavir.7NG389900, Pavir.1NG519300, Pavir.3KG295700, Pavir.5NG349100, Pavir.9KG000800, Pavir.7KG191200, Pavir.4KG030200, Pavir.8NG193700, Pavir.2KG025900,
Pavir.1NG010700, Pavir.2KG336100, Pavir.2KG340200, Pavir.2NG309500, Pavir.1KG089100, Pavir.3KG246800, Pavir.5NG119700, Pavir.5NG181000, Pavir.7NG414700, Pavir.4NG312400, Pavir.6NG319500, Pavir.1NG011000, Pavir.J323300, Pavir.9NG817100, Pavir.J306000, Pavir.5KG483300, Pavir.3KG520800, Pavir.6NG057800, Pavir.1NG144700, Pavir.2NG583500, Pavir.1NG291000, Pavir.7KG410100, Pavir.7KG182400, Pavir.6KG254800, Pavir.2NG231800,
Pavir.3NG271700, Pavir.9NG028700, Pavir.9NG228100, Pavir.J054600, Pavir.6NG000800, Pavir.3KG067700, Pavir.4KG252900, Pavir.2NG063700, Pavir.1NG495200, Pavir.3KG517000, Pavir.9NG692900, Pavir.5KG085600, Pavir.1KG333000, Pavir.8KG159600, Pavir.1NG189400, Pavir.7NG290800, Pavir.9NG253100, Pavir.2KG381900, Pavir.2KG028100, Pavir.7KG038200, Pavir.2NG268000, Pavir.3KG457500, Pavir.1NG039900, Pavir.3NG306400, Pavir.2NG003600,
Pavir.6NG117400, Pavir.1KG013500, Pavir.3KG526500, Pavir.6NG121800, Pavir.9KG285000, Pavir.4KG370100, Pavir.5NG236500, Pavir.7KG299300, Pavir.6KG004500, Pavir.5KG311200, Pavir.5NG246400, Pavir.3KG013800, Pavir.1NG155300, Pavir.8KG165500, Pavir.6NG341800, Pavir.5KG569800, Pavir.5KG609400, Pavir.2KG048100, Pavir.7KG286800, Pavir.1KG126400, Pavir.6NG224100, Pavir.2NG052300, Pavir.8KG363200, Pavir.6KG163600, Pavir.9KG284700,
Pavir.4NG327500, Pavir.6NG310300, Pavir.5NG332900, Pavir.4KG026600, Pavir.2NG034200, Pavir.2NG463600, Pavir.7NG299800, Pavir.7NG148000, Pavir.2NG478200, Pavir.6KG296100, Pavir.2NG030600, Pavir.J280000, Pavir.6NG001800, Pavir.6KG090400, Pavir.2KG422200, Pavir.9NG800500, Pavir.7NG425300, Pavir.5KG718100, Pavir.8NG329100, Pavir.5KG010100, Pavir.2KG240500, Pavir.9NG178300, Pavir.7KG172900, Pavir.9NG400000, Pavir.1KG368800,
Pavir.J415900, Pavir.4NG097900, Pavir.2NG415900, Pavir.7NG320400, Pavir.5KG749400, Pavir.9KG301000, Pavir.6NG074200, Pavir.5KG126500, Pavir.J445900, Pavir.8NG333500, Pavir.3NG313100, Pavir.4KG218600, Pavir.9NG740000, Pavir.3KG104700, Pavir.9KG104700, Pavir.8KG001300, Pavir.3NG200900, Pavir.7KG403800, Pavir.7KG418500, Pavir.1NG079000, Pavir.5KG725700, Pavir.8KG139200, Pavir.7KG127700, Pavir.2KG166400, Pavir.7KG372500,
Pavir.4NG041500, Pavir.9KG421700, Pavir.1NG331900, Pavir.5NG636200, Pavir.1KG471100, Pavir.1KG325300, Pavir.J435900, Pavir.6KG111400, Pavir.J249200, Pavir.5NG249900, Pavir.J616100, Pavir.2NG505100, Pavir.9NG802400, Pavir.J029400, Pavir.5NG178100, Pavir.J465000, Pavir.5NG247000, Pavir.2NG371700, Pavir.8KG345900, Pavir.7KG227200, Pavir.5KG663500, Pavir.3KG268900, Pavir.1NG053600, Pavir.7NG444100, Pavir.4KG202200,
Pavir.8NG085600, Pavir.3NG031300, Pavir.5NG330100, Pavir.7KG380800, Pavir.9KG539800, Pavir.5KG748700, Pavir.7NG041200, Pavir.9NG405300, Pavir.1NG316200, Pavir.9KG440200, Pavir.7KG216000, Pavir.2KG534300, Pavir.3KG023900, Pavir.9NG091200, Pavir.2KG421900, Pavir.6KG185000, Pavir.7KG042700, Pavir.9NG005900, Pavir.4NG043800, Pavir.7NG401400, Pavir.1NG327800, Pavir.9KG263900, Pavir.2NG290000, Pavir.8KG315400, Pavir.7KG250700,
Pavir.9NG092100, Pavir.5KG166300, Pavir.1NG431100, Pavir.6KG395000, Pavir.4KG042900, Pavir.6NG154700, Pavir.2NG070900, Pavir.8NG074600, Pavir.5NG047100, Pavir.7KG221600, Pavir.5KG196500, Pavir.9KG342600, Pavir.4KG000900, Pavir.9NG603500, Pavir.2NG405600, Pavir.1NG301300, Pavir.9NG220000, Pavir.3NG292300, Pavir.3KG279100, Pavir.5KG741800, Pavir.2NG195600, Pavir.9KG084800, Pavir.7NG082000, Pavir.6KG055400, Pavir.8KG090100,
Pavir.4KG330100, Pavir.2KG232600, Pavir.6NG098300, Pavir.J523800, Pavir.7NG213200, Pavir.8KG020800, Pavir.1KG008900, Pavir.5NG091000, Pavir.7NG233500, Pavir.J658800, Pavir.8NG073500, Pavir.8NG271600, Pavir.2KG016200, Pavir.5KG472800, Pavir.2KG388500, Pavir.5NG049900, Pavir.5NG069000, Pavir.1KG146400, Pavir.2KG228900, Pavir.4NG200200, Pavir.3KG102200, Pavir.2KG001300, Pavir.6KG242100, Pavir.5KG055400, Pavir.8NG014300,
Pavir.2NG100200, Pavir.4NG082500, Pavir.3KG124200, Pavir.6KG035200, Pavir.4KG291000, Pavir.5KG343800, Pavir.2KG415800, Pavir.7NG269200, Pavir.9KG514000, Pavir.6NG028500, Pavir.9KG077000, Pavir.9KG239200, Pavir.9KG347000, Pavir.9NG239400, Pavir.8KG332500, Pavir.J162900, Pavir.3KG109800, Pavir.7KG056800, Pavir.1NG429500, Pavir.6NG117500, Pavir.6KG387100, Pavir.9NG174600, Pavir.3KG394600, Pavir.5NG331000, Pavir.J305900,
Pavir.2NG041200, Pavir.1KG014500, Pavir.9KG479600, Pavir.9NG450600, Pavir.5KG631100, Pavir.1KG383200, Pavir.7KG182800, Pavir.8KG369300, Pavir.1NG298400, Pavir.7NG384100, Pavir.9NG349100, Pavir.1KG541900, Pavir.4KG001100, Pavir.4KG374600, Pavir.9KG558500, Pavir.9KG230900, Pavir.6KG196400, Pavir.5NG183400, Pavir.6KG107700, Pavir.1KG531600, Pavir.7KG348800, Pavir.2NG372000, Pavir.2NG425700, Pavir.4NG221700, Pavir.5NG122600,
Pavir.1KG402200, Pavir.6KG082700, Pavir.5KG003200, Pavir.4NG071500, Pavir.5KG050900, Pavir.5KG129400, Pavir.5NG218400, Pavir.5KG029100, Pavir.5NG123100, Pavir.6KG313900, Pavir.4NG243600, Pavir.3KG457400, Pavir.5KG497400, Pavir.8KG202100, Pavir.2NG115600, Pavir.8NG136200, Pavir.3KG153100, Pavir.4NG136200, Pavir.9NG628500, Pavir.9KG200500, Pavir.2NG311500, Pavir.8KG115700, Pavir.8NG246600, Pavir.5KG274400, Pavir.9NG786100,
Pavir.4NG086800, Pavir.3KG456600, Pavir.3NG264800, Pavir.5NG099300, Pavir.7KG376000, Pavir.9NG034900, Pavir.7KG229300, Pavir.5KG271500, Pavir.9KG281200, Pavir.7NG295000, Pavir.1KG500300, Pavir.1NG240900, Pavir.6NG111700, Pavir.6NG049100, Pavir.3NG032400, Pavir.9NG824200, Pavir.9KG311400, Pavir.2NG449700, Pavir.1KG064400, Pavir.7KG200500, Pavir.8NG120300, Pavir.2KG482300, Pavir.6KG209400, Pavir.9KG396500, Pavir.6KG336000,
Pavir.3NG305100, Pavir.1NG486600, Pavir.4NG237400, Pavir.1NG556100, Pavir.8KG112600, Pavir.J363700, Pavir.3KG419800, Pavir.2KG406800, Pavir.2NG622600, Pavir.9KG629500, Pavir.J603000, Pavir.6KG039900, Pavir.2NG399600, Pavir.3KG145100, Pavir.2NG150700, Pavir.4KG158800, Pavir.8NG326600, Pavir.5NG638900, Pavir.1NG359500, Pavir.9NG458200, Pavir.1KG139300, Pavir.2NG289100, Pavir.J779000, Pavir.3NG217400, Pavir.5KG498200,
Pavir.7NG222900, Pavir.3KG447100, Pavir.3NG002000, Pavir.6NG227300, Pavir.2NG136500, Pavir.7KG087500, Pavir.2KG329600, Pavir.1NG499500, Pavir.9NG041500, Pavir.5KG762800, Pavir.7KG374000, Pavir.5KG687300, Pavir.5NG009600, Pavir.3NG319200, Pavir.5KG606700, Pavir.2NG494300, Pavir.3KG332900, Pavir.2NG586200, Pavir.2KG356700, Pavir.6NG303800, Pavir.9NG822600, Pavir.2NG015800, Pavir.6KG082900, Pavir.7NG329500, Pavir.9NG317300,
Pavir.3KG337600, Pavir.2NG307300, Pavir.5NG184200, Pavir.9NG003200, Pavir.8NG101200, Pavir.9KG337900, Pavir.1NG292500, Pavir.5NG024500, Pavir.2NG226700, Pavir.4NG031700, Pavir.5KG254500, Pavir.9KG148100, Pavir.9KG567400, Pavir.J702100, Pavir.1NG035300, Pavir.6KG210400, Pavir.5NG329700, Pavir.1KG043800, Pavir.3KG342600, Pavir.6NG304400, Pavir.3KG154100, Pavir.2KG446700, Pavir.7KG157000, Pavir.4NG140900, Pavir.4KG012200,
Pavir.6KG096900, Pavir.5NG147400, Pavir.6KG293800, Pavir.6KG369000, Pavir.4KG017700, Pavir.4NG296900, Pavir.2KG463800, Pavir.3KG189900, Pavir.9KG487400, Pavir.3KG481200, Pavir.5KG562700, Pavir.8NG025600, Pavir.1NG274100, Pavir.3NG038700, Pavir.5NG388500, Pavir.3NG203500, Pavir.J047700, Pavir.8KG083200, Pavir.9KG404900, Pavir.8NG128900, Pavir.9KG447900, Pavir.9KG103200, Pavir.5KG191200, Pavir.1NG527600, Pavir.1KG082500,
Pavir.5KG211400, Pavir.5KG354000, Pavir.2NG556200, Pavir.J058300, Pavir.5NG133500, Pavir.7NG436700, Pavir.2KG465600, Pavir.1KG360400, Pavir.5NG283800, Pavir.5KG614400, Pavir.9KG338800, Pavir.2KG420100, Pavir.J410900, Pavir.9KG332600, Pavir.1KG222600, Pavir.4KG411100, Pavir.2NG001600, Pavir.7KG219000, Pavir.7NG218800, Pavir.1KG511400, Pavir.9NG423600, Pavir.5KG616900, Pavir.2NG522900, Pavir.7KG158100, Pavir.4NG203600,
Pavir.1NG234600, Pavir.1KG557300, Pavir.1KG389100, Pavir.8KG384800, Pavir.4KG280600, Pavir.2NG519100, Pavir.1NG011700, Pavir.5NG044300, Pavir.7KG116300, Pavir.J251200, Pavir.8NG017700, Pavir.2NG213700, Pavir.6NG247600, Pavir.8NG049800, Pavir.5KG388500, Pavir.8KG180400, Pavir.5KG560700, Pavir.8KG033800, Pavir.1KG544200, Pavir.5NG421700, Pavir.2NG399700, Pavir.5KG044700, Pavir.9NG301600, Pavir.9NG090900, Pavir.9KG478300,
Pavir.3KG533700, Pavir.4NG288400, Pavir.2NG535300, Pavir.5NG254100, Pavir.6NG259400, Pavir.5KG621600, Pavir.4KG025000, Pavir.1KG333500, Pavir.2KG326600, Pavir.2KG415400, Pavir.2NG287600, Pavir.5NG535900, Pavir.8KG350700, Pavir.6KG404500, Pavir.5KG348800, Pavir.9NG789900, Pavir.6KG362000, Pavir.3KG330700, Pavir.J415600, Pavir.J365800, Pavir.5KG166700, Pavir.2NG591700, Pavir.8KG293600, Pavir.2NG255900, Pavir.9KG093500,
Pavir.5KG749300, Pavir.7KG273300, Pavir.2NG429600, Pavir.9NG064400, Pavir.9NG289900, Pavir.9KG518000, Pavir.1KG050000, Pavir.8KG287500, Pavir.9NG672500, Pavir.3KG432200, Pavir.5KG300200, Pavir.1KG505500, Pavir.7KG220400, Pavir.3KG379000, Pavir.3KG004900, Pavir.J567400, Pavir.5KG080500, Pavir.6KG064200, Pavir.1KG452900, Pavir.5NG247500, Pavir.1NG082300, Pavir.2NG261000, Pavir.4NG037400, Pavir.7KG185700, Pavir.4NG161900
